MapMan bin: Lipid metabolism > glycerolipid biosynthesis > phosphatidylethanolamine > mitochondrial phosphatidylserine decarboxylation pathway > phosphatidylserine-transfer-dependent route > UPS2-Mdm35 phospholipid transfer complex > component UPS2
Species: Coffea canephora
Database: MapMan bin assignment (PLAZA 5.0)
Identifier: 5.2.4.3.1.1.1
Parent bin: Lipid metabolism > glycerolipid biosynthesis > phosphatidylethanolamine > mitochondrial phosphatidylserine decarboxylation pathway > phosphatidylserine-transfer-dependent route > UPS2-Mdm35 phospholipid transfer complex

Genes assigned to this bin (1):
- Cc01_g01980
